A KEGG organism pathway
Organism: Streptomyces chromofuscus (Prokaryotes > Bacteria > Actinomycetota > Streptomyces)
Projected from a reference pathway through KEGG orthologs, so not all of it need apply to this organism.
Only part of this genome's gene assignments is listed here.

## Reactions
  Chorismate => 2-Amino-2-deoxyisochorismate. 2-Amino-2-deoxyisochorismate + L-Glutamate <=> Chorismate + L-Glutamine (R08956, EC 2.6.1.86). Catalysed by 2-amino-4-deoxychorismate synthase: IPT68_09945.
  Chorismate => Anthranilate. Chorismate + L-Glutamine <=> Anthranilate + Pyruvate + L-Glutamate (R00986, EC 4.1.3.27). Catalysed by anthranilate synthase component I: IPT68_09555.

This pathway is Phenazine biosynthesis - Streptomyces chromofuscus.
KEGG pathway schf00405
Class: Metabolism > Biosynthesis of other secondary metabolites
